# Fgf10
Organism: Rattus norvegicus (translated from human by orthology)
Evidence: text mining, prediction, high-throughput screens or automatic expansion of pathway diagrams; not curated as such by hand
Identifier: P70492
Protein name: Fibroblast growth factor 10

Text-mined or predicted regulation:
1. A6HC52 induces transcription of Fgf10 [GEREDB; PMID 12874121]
2. A6HDD5 induces transcription of Fgf10 [ExTRI; PMID 23093675]
3. A6HHQ2 induces transcription of Fgf10 [ExTRI; PMID 21515253]
4. A6JSG0 induces transcription of Fgf10 [GEREDB; PMID 15385444]
5. Gata3 induces transcription of Fgf10 [ExTRI, PAZAR, DoRothEA confidence D; PMID 23220102]
6. Litaf (Lipopolysaccharide-induced tumor necrosis factor-alpha factor homolog) induces transcription of Fgf10 [ExTRI; PMID 12490567]
7. Nr2c2 induces transcription of Fgf10 [ExTRI; PMID 23460641]
8. Sp1 (Transcription factor Sp1) induces transcription of Fgf10 [ExTRI, GEREDB; PMID 20861353]
9. Transcription factors without a cited paper, each regulates transcription of Fgf10: A0A8I5ZMQ8, Egr1, Esr1, Foxa1, Tfap2c [PAZAR, DoRothEA confidence D]